# Fatty acid biosynthesis - Microbacterium lushaniae
KEGG pathway mlz00061
Organism: Microbacterium lushaniae (Prokaryotes > Bacteria > Actinomycetota > Microbacterium)
Derived from the reference map by orthology, which does not show that the pathway is active here.
Class: Metabolism > Lipid metabolism

Fatty acid biosynthesis, initiation (module M00082, partly present):
Step 1: Acetyl-CoA <=> Malonyl-CoA. ATP + Acetyl-CoA + HCO3- <=> ADP + Orthophosphate + Malonyl-CoA (R00742, EC 6.4.1.2). Catalysed by acetyl-CoA/propionyl-CoA/long-chain acyl-CoA carboxylase, biotin carboxylase, biotin carboxyl carrier protein: F6J85_04515.
Step 2: Malonyl-CoA => Malonyl-[acyl-carrier protein]. Malonyl-CoA + Acyl-carrier protein <=> CoA + Malonyl-[acyl-carrier protein] (R01626, EC 2.3.1.39). Catalysed by [acyl-carrier-protein] S-malonyltransferase: F6J85_09020.
Step 3: From the substrate of step 1: Acetyl-CoA => Acetyl-[acyl-carrier protein]. Reaction R01624. No gene is listed for this step.
Step 4: Acetyl-[acyl-carrier protein] + Malonyl-[acyl-carrier protein] => Acetoacetyl-[acp]. Acetyl-[acyl-carrier protein] + Malonyl-[acyl-carrier protein] <=> Acetoacetyl-[acp] + CO2 + Acyl-carrier protein (R04355, EC 2.3.1.179). Catalysed by 3-oxoacyl-[acyl-carrier-protein] synthase II: F6J85_09035.
- Alternative to steps 3-4: Acetyl-CoA + Malonyl-[acyl-carrier protein] => Acetoacetyl-[acp]. Acetyl-CoA + Malonyl-[acyl-carrier protein] <=> Acetoacetyl-[acp] + CoA + CO2 (R10707, EC 2.3.1.180). Catalysed by 3-oxoacyl-[acyl-carrier-protein] synthase III: F6J85_09025.

Further reactions:
- Acetoacetyl-[acp] <=> (3R)-3-Hydroxybutanoyl-[acyl-carrier protein]. (3R)-3-Hydroxybutanoyl-[acyl-carrier protein] + NADP+ <=> Acetoacetyl-[acp] + NADPH + H+ (R04533, EC 1.1.1.100). Catalysed by 3-oxoacyl-[acyl-carrier protein] reductase: F6J85_05305, F6J85_07560, F6J85_08885, F6J85_15000.
- Butyryl-[acp] + Malonyl-[acyl-carrier protein] => 3-Oxohexanoyl-[acp]. Butyryl-[acp] + Malonyl-[acyl-carrier protein] <=> 3-Oxohexanoyl-[acp] + CO2 + Acyl-carrier protein (R04952, EC 2.3.1.179). Catalysed by 3-oxoacyl-[acyl-carrier-protein] synthase II: F6J85_09035.
- 3-Oxohexanoyl-[acp] <=> (3R)-3-Hydroxyhexanoyl-[acyl-carrier protein]. (3R)-3-Hydroxyhexanoyl-[acyl-carrier protein] + NADP+ <=> 3-Oxohexanoyl-[acp] + NADPH + H+ (R04953, EC 1.1.1.100). Catalysed by 3-oxoacyl-[acyl-carrier protein] reductase: F6J85_05305, F6J85_07560, F6J85_08885, F6J85_15000.
- Hexanoyl-[acp] + Malonyl-[acyl-carrier protein] => 3-Oxooctanoyl-[acp]. Hexanoyl-[acp] + Malonyl-[acyl-carrier protein] <=> 3-Oxooctanoyl-[acp] + CO2 + Acyl-carrier protein (R04957, EC 2.3.1.179). Catalysed by 3-oxoacyl-[acyl-carrier-protein] synthase II: F6J85_09035.
- 3-Oxooctanoyl-[acp] <=> (3R)-3-Hydroxyoctanoyl-[acyl-carrier protein]. (3R)-3-Hydroxyoctanoyl-[acyl-carrier protein] + NADP+ <=> 3-Oxooctanoyl-[acp] + NADPH + H+ (R04536, EC 1.1.1.100). Catalysed by 3-oxoacyl-[acyl-carrier protein] reductase: F6J85_05305, F6J85_07560, F6J85_08885, F6J85_15000.
- Octanoyl-[acp] + Malonyl-[acyl-carrier protein] => 3-Oxodecanoyl-[acp]. Octanoyl-[acp] + Malonyl-[acyl-carrier protein] <=> 3-Oxodecanoyl-[acp] + CO2 + Acyl-carrier protein (R04960, EC 2.3.1.179). Catalysed by 3-oxoacyl-[acyl-carrier-protein] synthase II: F6J85_09035.
- 3-Oxodecanoyl-[acp] <=> (3R)-3-Hydroxydecanoyl-[acyl-carrier protein]. (3R)-3-Hydroxydecanoyl-[acyl-carrier protein] + NADP+ <=> 3-Oxodecanoyl-[acp] + NADPH (R04534, EC 1.1.1.100). Catalysed by 3-oxoacyl-[acyl-carrier protein] reductase: F6J85_05305, F6J85_07560, F6J85_08885, F6J85_15000.
- Decanoyl-[acp] + Malonyl-[acyl-carrier protein] => 3-Oxododecanoyl-[acp]. Decanoyl-[acp] + Malonyl-[acyl-carrier protein] <=> 3-Oxododecanoyl-[acp] + CO2 + Acyl-carrier protein (R04963, EC 2.3.1.179). Catalysed by 3-oxoacyl-[acyl-carrier-protein] synthase II: F6J85_09035.
- 3-Oxododecanoyl-[acp] <=> (3R)-3-Hydroxydodecanoyl-[acyl-carrier protein]. (3R)-3-Hydroxydodecanoyl-[acyl-carrier protein] + NADP+ <=> 3-Oxododecanoyl-[acp] + NADPH + H+ (R04964, EC 1.1.1.100). Catalysed by 3-oxoacyl-[acyl-carrier protein] reductase: F6J85_05305, F6J85_07560, F6J85_08885, F6J85_15000.
- Dodecanoyl-[acyl-carrier protein] + Malonyl-[acyl-carrier protein] => 3-Oxotetradecanoyl-[acp]. Dodecanoyl-[acyl-carrier protein] + Malonyl-[acyl-carrier protein] <=> 3-Oxotetradecanoyl-[acp] + CO2 + Acyl-carrier protein (R04726, EC 2.3.1.179). Catalysed by 3-oxoacyl-[acyl-carrier-protein] synthase II: F6J85_09035.
- 3-Oxotetradecanoyl-[acp] <=> (3R)-3-Hydroxytetradecanoyl-[acyl-carrier protein]. (3R)-3-Hydroxytetradecanoyl-[acyl-carrier protein] + NADP+ <=> 3-Oxotetradecanoyl-[acp] + NADPH + H+ (R04566, EC 1.1.1.100). Catalysed by 3-oxoacyl-[acyl-carrier protein] reductase: F6J85_05305, F6J85_07560, F6J85_08885, F6J85_15000.
- Tetradecanoyl-[acp] + Malonyl-[acyl-carrier protein] => 3-Oxohexadecanoyl-[acp]. Tetradecanoyl-[acp] + Malonyl-[acyl-carrier protein] <=> 3-Oxohexadecanoyl-[acp] + CO2 + Acyl-carrier protein (R04968, EC 2.3.1.179). Catalysed by 3-oxoacyl-[acyl-carrier-protein] synthase II: F6J85_09035.
- 3-Oxohexadecanoyl-[acp] <=> (3R)-3-Hydroxypalmitoyl-[acyl-carrier protein]. (3R)-3-Hydroxypalmitoyl-[acyl-carrier protein] + NADP+ <=> 3-Oxohexadecanoyl-[acp] + NADPH + H+ (R04543, EC 1.1.1.100). Catalysed by 3-oxoacyl-[acyl-carrier protein] reductase: F6J85_05305, F6J85_07560, F6J85_08885, F6J85_15000.
- Hexadecanoic acid => Palmitoyl-CoA. ATP + Hexadecanoic acid + CoA <=> AMP + Palmitoyl-CoA + Diphosphate (R01280, EC 6.2.1.3). Catalysed by long-chain-fatty-acid---CoA ligase: F6J85_06645, F6J85_09775, F6J85_10155, F6J85_17200.
- Acyl-[acyl-carrier protein] + Malonyl-[acyl-carrier protein] => 3-Oxoacyl-[acyl-carrier protein]. Acyl-[acyl-carrier protein] + Malonyl-[acyl-carrier protein] <=> 3-Oxoacyl-[acyl-carrier protein] + CO2 + Acyl-carrier protein (R02768, EC 2.3.1.179). Catalysed by 3-oxoacyl-[acyl-carrier-protein] synthase II: F6J85_09035.
- 3-Oxoacyl-[acyl-carrier protein] <=> (3R)-3-Hydroxyacyl-[acyl-carrier protein]. (3R)-3-Hydroxyacyl-[acyl-carrier protein] + NADP+ <=> 3-Oxoacyl-[acyl-carrier protein] + NADPH + H+ (R02767, EC 1.1.1.100). Catalysed by 3-oxoacyl-[acyl-carrier protein] reductase: F6J85_05305, F6J85_07560, F6J85_08885, F6J85_15000.
- Hexadecanoyl-[acp] + Malonyl-[acyl-carrier protein] => 3-Oxostearoyl-[acp]. Hexadecanoyl-[acp] + Malonyl-[acyl-carrier protein] <=> 3-Oxostearoyl-[acp] + Acyl-carrier protein + CO2 (R07762, EC 2.3.1.179). Catalysed by 3-oxoacyl-[acyl-carrier-protein] synthase II: F6J85_09035.
- 3-Oxostearoyl-[acp] <=> (3R)-3-Hydroxyoctadecanoyl-[acyl-carrier protein]. 3-Oxostearoyl-[acp] + NADPH + H+ <=> (3R)-3-Hydroxyoctadecanoyl-[acyl-carrier protein] + NADP+ (R07763, EC 1.1.1.100). Catalysed by 3-oxoacyl-[acyl-carrier protein] reductase: F6J85_05305, F6J85_07560, F6J85_08885, F6J85_15000.
- Long-chain fatty acid => Long-chain acyl-CoA. ATP + Long-chain fatty acid + CoA <=> AMP + Diphosphate + Long-chain acyl-CoA (R00390, EC 6.2.1.3). Catalysed by long-chain-fatty-acid---CoA ligase: F6J85_06645, F6J85_09775, F6J85_10155, F6J85_17200.

Other genes on the map:
- F6J85_09030: acyl carrier protein [K02078]

Modules complete in this genome:
- beta-Oxidation, acyl-CoA synthesis (M00086)
